Peptidyl-diphthamide biosynthesis in Piaya cayana

Class: Protein modification. Proteins placed by automatic annotation (unreviewed entries).

Member: diphthine--ammonia ligase (EC 6.3.1.14). Genes: Dph6 (PIACAY_R14176, A0A850X5L0)
  diphthine-[translation elongation factor 2] + NH4(+) + ATP = diphthamide-[translation elongation factor 2] + AMP + diphosphate + H(+) [RHEA:19753]
Member: 2-(3-amino-3-carboxypropyl)histidine synthase (EC 2.5.1.108). Genes: Dph1 (PIACAY_R09459, A0A850XB85)
  L-histidyl-[translation elongation factor 2] + S-adenosyl-L-methionine = 2-[(3S)-amino-3-carboxypropyl]-L-histidyl-[translation elongation factor 2] + S-methyl-5'-thioadenosine + H(+) [RHEA:36783]
Member: diphthine methyl ester synthase (EC 2.1.1.314). Genes: Dph5 (PIACAY_R04479, A0A850WMF2)
  2-[(3S)-amino-3-carboxypropyl]-L-histidyl-[translation elongation factor 2] + 4 S-adenosyl-L-methionine = diphthine methyl ester-[translation elongation factor 2] + 4 S-adenosyl-L-homocysteine + 3 H(+) [RHEA:42652]
Other members. Genes: Dph2 (PIACAY_R01693, A0A850WUP8)
